# Pentose phosphate pathway - Terribacillus saccharophilus
KEGG pathway tap00030
Organism: Terribacillus saccharophilus (Prokaryotes > Bacteria > Bacilli > Terribacillus)
The steps and any description are KEGG's general ones. This genome's genes are matched to them by orthology.
Class: Metabolism > Carbohydrate metabolism

The pentose phosphate pathway is a process of glucose turnover that produces NADPH as reducing equivalents and pentoses as essential parts of nucleotides. There are two different phases in the pathway. One is irreversible oxidative phase in which glucose-6P is converted to ribulose-5P by oxidative decarboxylation, and NADPH is generated. The other is reversible non-oxidative phase in which phosphorylated sugars are interconverted to generate xylulose-5P, ribulose-5P, and ribose-5P. Phosphoribosyl pyrophosphate (PRPP) formed from ribose-5P is an activated compound used in the biosynthesis of histidine and purine/pyrimidine nucleotides. This pathway map also shows the Entner-Doudoroff pathway where 6-P-gluconate is dehydrated and then cleaved into pyruvate and glyceraldehyde-3P.

## Pentose phosphate pathway, non-oxidative phase, fructose-6P => ribose-5P (module M00007, complete in this genome)
(1) D-Fructose 6-phosphate + D-Glyceraldehyde 3-phosphate <=> D-Erythrose 4-phosphate + D-Xylulose 5-phosphate (R01067, EC 2.2.1.1). Catalysed by transketolase: GZ22_02480, GZ22_02485, GZ22_07380.
(2) D-Erythrose 4-phosphate + D-Fructose 6-phosphate <=> Sedoheptulose 7-phosphate + D-Glyceraldehyde 3-phosphate. Sedoheptulose 7-phosphate + D-Glyceraldehyde 3-phosphate <=> D-Erythrose 4-phosphate + D-Fructose 6-phosphate (R08575, EC 2.2.1.2). Catalysed by transaldolase: GZ22_15180.
(3) Sedoheptulose 7-phosphate + D-Glyceraldehyde 3-phosphate <=> D-Ribose 5-phosphate + D-Xylulose 5-phosphate (R01641, EC 2.2.1.1). Catalysed by transketolase: GZ22_02480, GZ22_02485, GZ22_07380.
(4) D-Xylulose 5-phosphate <=> D-Ribulose 5-phosphate. D-Ribulose 5-phosphate <=> D-Xylulose 5-phosphate (R01529, EC 5.1.3.1). Catalysed by ribulose-phosphate 3-epimerase: GZ22_06635.
(5) D-Ribulose 5-phosphate <=> D-Ribose 5-phosphate. D-Ribose 5-phosphate <=> D-Ribulose 5-phosphate (R01056, EC 5.3.1.6). Catalysed by ribose 5-phosphate isomerase B: GZ22_15245.

## Pentose phosphate pathway (Pentose phosphate cycle) (module M00004, partly present)
(1) beta-D-Glucose 6-phosphate => D-Glucono-1,5-lactone 6-phosphate. Reaction R02736 or R10907. No gene is listed for this step.
(2) D-Glucono-1,5-lactone 6-phosphate => 6-Phospho-D-gluconate. Reaction R02035. No gene is listed for this step.
(3) 6-Phospho-D-gluconate => D-Ribulose 5-phosphate. 6-Phospho-D-gluconate + NADP+ <=> D-Ribulose 5-phosphate + CO2 + NADPH + H+ (R01528, EC 1.1.1.44). Catalysed by 6-phosphogluconate dehydrogenase: GZ22_15985. Alternatively: 6-Phospho-D-gluconate + NAD+ <=> D-Ribulose 5-phosphate + CO2 + NADH + H+ (R10221, EC 1.1.1.343). Catalysed by 6-phosphogluconate dehydrogenase: GZ22_15985.
(4) D-Ribulose 5-phosphate <=> D-Xylulose 5-phosphate. Reaction R01529 (GZ22_06635), as in step 4 of module M00007.
(5) From the product of step 3: D-Ribulose 5-phosphate <=> D-Ribose 5-phosphate. Reaction R01056 (GZ22_15245), as in step 5 of module M00007.
(6) D-Ribose 5-phosphate + D-Xylulose 5-phosphate <=> Sedoheptulose 7-phosphate + D-Glyceraldehyde 3-phosphate. Reaction R01641 (GZ22_02480, GZ22_02485, GZ22_07380), as in step 3 of module M00007.
(7) Sedoheptulose 7-phosphate + D-Glyceraldehyde 3-phosphate <=> D-Erythrose 4-phosphate + D-Fructose 6-phosphate. Reaction R08575 (GZ22_15180), as in step 2 of module M00007.
(8) D-Erythrose 4-phosphate + D-Xylulose 5-phosphate <=> D-Fructose 6-phosphate + D-Glyceraldehyde 3-phosphate. Reaction R01067 (GZ22_02480, GZ22_02485, GZ22_07380), as in step 1 of module M00007.
(9) D-Fructose 6-phosphate <=> alpha-D-Glucose 6-phosphate. alpha-D-Glucose 6-phosphate <=> D-Fructose 6-phosphate (R13199, EC 5.3.1.9). Catalysed by glucose-6-phosphate isomerase: GZ22_17465.
(10) alpha-D-Glucose 6-phosphate <=> beta-D-Glucose 6-phosphate (R02739, EC 5.3.1.9). Catalysed by glucose-6-phosphate isomerase: GZ22_17465.

## Formaldehyde assimilation, ribulose monophosphate pathway (module M00345, partly present)
(1) D-Ribulose 5-phosphate + Formaldehyde <=> D-arabino-Hex-3-ulose 6-phosphate. Reaction R05338. No gene is listed for this step.
(2) D-arabino-Hex-3-ulose 6-phosphate <=> D-Fructose 6-phosphate. Reaction R05339. No gene is listed for this step.
(3) D-Fructose 6-phosphate => D-Fructose 1,6-bisphosphate. ATP + D-Fructose 6-phosphate <=> ADP + D-Fructose 1,6-bisphosphate (R00756, EC 2.7.1.11). Catalysed by 6-phosphofructokinase 1: GZ22_10815, GZ22_16205.
(4) D-Fructose 1,6-bisphosphate <=> D-Glyceraldehyde 3-phosphate. D-Fructose 1,6-bisphosphate <=> Glycerone phosphate + D-Glyceraldehyde 3-phosphate (R01068, EC 4.1.2.13). Catalysed by fructose-bisphosphate aldolase, class I: GZ22_13450; fructose-bisphosphate aldolase, class II: GZ22_15175.

## Further reactions
2-Dehydro-3-deoxy-6-phospho-D-gluconate <=> D-Glyceraldehyde 3-phosphate + Pyruvate (R05605, EC 4.1.2.14). Catalysed by 2-dehydro-3-deoxyphosphogluconate aldolase / (4S)-4-hydroxy-2-oxoglutarate aldolase: GZ22_12560.
D-Ribose 5-phosphate <=> 5-Phospho-alpha-D-ribose 1-diphosphate. ATP + D-Ribose 5-phosphate <=> AMP + 5-Phospho-alpha-D-ribose 1-diphosphate (R01049, EC 2.7.6.1). Catalysed by ribose-phosphate pyrophosphokinase: GZ22_11375.
2-Dehydro-3-deoxy-D-gluconate => 2-Dehydro-3-deoxy-6-phospho-D-gluconate. ATP + 2-Dehydro-3-deoxy-D-gluconate <=> ADP + 2-Dehydro-3-deoxy-6-phospho-D-gluconate (R01541, EC 2.7.1.45). Catalysed by 2-dehydro-3-deoxygluconokinase: GZ22_12550.
D-Glyceraldehyde 3-phosphate => 3-Phospho-D-glycerate. D-Glyceraldehyde 3-phosphate + NADP+ + H2O <=> 3-Phospho-D-glycerate + NADPH + H+ (R01058, EC 1.2.1.9). Catalysed by glyceraldehyde-3-phosphate dehydrogenase (NADP+): GZ22_00650.
D-Fructose 1,6-bisphosphate => D-Fructose 6-phosphate. D-Fructose 1,6-bisphosphate + H2O <=> D-Fructose 6-phosphate + Orthophosphate (R00762, EC 3.1.3.11). Catalysed by fructose-1,6-bisphosphatase III: GZ22_02405.
alpha-D-Glucose 6-phosphate <=> beta-D-Fructose 6-phosphate (R02740, EC 5.3.1.9). Catalysed by glucose-6-phosphate isomerase: GZ22_17465.
D-Gluconic acid => 6-Phospho-D-gluconate. ATP + D-Gluconic acid <=> ADP + 6-Phospho-D-gluconate (R01737, EC 2.7.1.12). Catalysed by gluconokinase: GZ22_15990.
D-Ribose <=> D-Ribose 5-phosphate. ATP + D-Ribose <=> ADP + D-Ribose 5-phosphate (R01051, EC 2.7.1.15). Catalysed by ribokinase: GZ22_14585.
alpha-D-Ribose 1-phosphate <=> D-Ribose 5-phosphate (R01057, EC 5.4.2.2, 5.4.2.7). Catalysed by phosphoglucomutase: GZ22_15000; phosphopentomutase: GZ22_08700.
beta-D-Glucose <=> D-Glucono-1,5-lactone. beta-D-Glucose + NAD+ <=> D-Glucono-1,5-lactone + NADH + H+ (R01520, EC 1.1.1.47). Catalysed by glucose 1-dehydrogenase: GZ22_00975, GZ22_04430.
beta-D-Glucose <=> D-Glucono-1,5-lactone. beta-D-Glucose + NADP+ <=> D-Glucono-1,5-lactone + NADPH + H+ (R01521, EC 1.1.1.47). Catalysed by glucose 1-dehydrogenase: GZ22_00975, GZ22_04430.
2-Deoxy-D-ribose 1-phosphate <=> 2-Deoxy-D-ribose 5-phosphate (R02749, EC 5.4.2.7). Catalysed by phosphopentomutase: GZ22_08700.
2-Deoxy-D-ribose 5-phosphate <=> D-Glyceraldehyde 3-phosphate. 2-Deoxy-D-ribose 5-phosphate <=> D-Glyceraldehyde 3-phosphate + Acetaldehyde (R01066, EC 4.1.2.4). Catalysed by deoxyribose-phosphate aldolase: GZ22_09460, GZ22_10985.
Deoxyribose <=> 2-Deoxy-D-ribose 5-phosphate. 2-Deoxy-D-ribose 5-phosphate + ADP <=> Deoxyribose + ATP (R02750, EC 2.7.1.15). Catalysed by ribokinase: GZ22_14585.

## Modules complete in this genome
PRPP biosynthesis, ribose-5P => PRPP (M00005)
Pentose phosphate pathway, non-oxidative phase, fructose-6P => ribose-5P (M00007)
